A KEGG organism pathway
Organism: Chitinophaga oryzae (Prokaryotes > Bacteria > Bacteroidota > Chitinophaga)
Derived from the reference map by orthology, which does not show that the pathway is active here.

Reaction sequence 1 (genes listed for only part of it)
1. GTP => 2,5-Diamino-6-(5-phospho-D-ribosylamino)pyrimidin-4(3H)-one. GTP + 4 H2O <=> Formate + 2,5-Diamino-6-(5-phospho-D-ribosylamino)pyrimidin-4(3H)-one + 2 Orthophosphate (R00425, EC 3.5.4.25). Catalysed by 3,4-dihydroxy 2-butanone 4-phosphate synthase / GTP cyclohydrolase II: HF329_01020.
2. 2,5-Diamino-6-(5-phospho-D-ribosylamino)pyrimidin-4(3H)-one => 5-Amino-6-(5'-phosphoribosylamino)uracil. 2,5-Diamino-6-(5-phospho-D-ribosylamino)pyrimidin-4(3H)-one + H2O <=> 5-Amino-6-(5'-phosphoribosylamino)uracil + Ammonia (R03459, EC 3.5.4.26). Catalysed by diaminohydroxyphosphoribosylaminopyrimidine deaminase / 5-amino-6-(5-phosphoribosylamino)uracil reductase: ribD (HF329_18795).
3. 5-Amino-6-(5'-phosphoribosylamino)uracil => 5-Amino-6-(5'-phospho-D-ribitylamino)uracil. 5-Amino-6-(5'-phospho-D-ribitylamino)uracil + NADP+ <=> 5-Amino-6-(5'-phosphoribosylamino)uracil + NADPH + H+ (R03458, EC 1.1.1.193). Catalysed by diaminohydroxyphosphoribosylaminopyrimidine deaminase / 5-amino-6-(5-phosphoribosylamino)uracil reductase: ribD.
4. 5-Amino-6-(5'-phospho-D-ribitylamino)uracil => 5-Amino-6-(1-D-ribitylamino)uracil. Reaction R07280. No gene is listed for this step.
5. New starting compound: D-Ribulose 5-phosphate => L-3,4-Dihydroxybutan-2-one 4-phosphate. D-Ribulose 5-phosphate <=> L-3,4-Dihydroxybutan-2-one 4-phosphate + Formate (R07281, EC 4.1.99.12). Catalysed by 3,4-dihydroxy 2-butanone 4-phosphate synthase / GTP cyclohydrolase II: HF329_01020.
6. 5-Amino-6-(1-D-ribitylamino)uracil + L-3,4-Dihydroxybutan-2-one 4-phosphate => 6,7-Dimethyl-8-(D-ribityl)lumazine. 5-Amino-6-(1-D-ribitylamino)uracil + L-3,4-Dihydroxybutan-2-one 4-phosphate <=> 6,7-Dimethyl-8-(D-ribityl)lumazine + 2 H2O + Orthophosphate (R04457, EC 2.5.1.78). Catalysed by 6,7-dimethyl-8-ribityllumazine synthase: HF329_08070.
7. 6,7-Dimethyl-8-(D-ribityl)lumazine => Riboflavin. 2 6,7-Dimethyl-8-(D-ribityl)lumazine <=> Riboflavin + 5-Amino-6-(1-D-ribitylamino)uracil (R00066, EC 2.5.1.9). Catalysed by riboflavin synthase: HF329_20470.
8. Riboflavin => FMN. ATP + Riboflavin <=> ADP + FMN (R00549, EC 2.7.1.26). Catalysed by riboflavin kinase / FMN adenylyltransferase: HF329_19020.
9. FMN => FAD. ATP + FMN <=> Diphosphate + FAD (R00161, EC 2.7.7.2). Catalysed by riboflavin kinase / FMN adenylyltransferase: HF329_19020.

Further reactions
- FMN => Riboflavin. FMN + H2O <=> Riboflavin + Orthophosphate (R00548, EC 3.1.3.2). Catalysed by acid phosphatase (class A): HF329_09235.
- Dimethylallyl phosphate + Reduced FMN => Prenylated FMNH2. Dimethylallyl phosphate + Reduced FMN <=> Prenylated FMNH2 + Orthophosphate (R11225, EC 2.5.1.129). Catalysed by flavin prenyltransferase: HF329_00050.
- FMN => Reduced FMN. Reduced FMN + NADP+ <=> FMN + NADPH + H+ (R05706, EC 1.5.1.38). Catalysed by FMN reductase: HF329_04185.
- Dimethylallyl diphosphate => Dimethylallyl phosphate. Dimethylallyl diphosphate + H2O <=> Dimethylallyl phosphate + Orthophosphate (R12896, EC 3.6.1.-). Catalysed by ADP-ribose diphosphatase: HF329_02685.

Name of this pathway: Riboflavin metabolism - Chitinophaga oryzae
KEGG pathway coy00740
Class: Metabolism > Metabolism of cofactors and vitamins
